A KEGG organism pathway
Organism: Physeter macrocephalus (sperm whale) (Eukaryotes > Animals > Mammals > Artiodactyla)
Genes are placed on KEGG's reference pathway by orthology. The organism may not use every step.

## Genes
* POLE (102986727): DNA polymerase epsilon catalytic subunit A isoform X4 [K02324; EC 2.7.7.7]
* POLE2 (102975920): DNA polymerase epsilon subunit 2 isoform X1 [K02325; EC 2.7.7.7]
* POLE3 (102976987): DNA polymerase epsilon subunit 3 [K02326; EC 2.7.7.7]
* POLD1 (102982946): DNA polymerase delta catalytic subunit isoform X1 [K02327; EC 2.7.7.7]
* POLD2 (102975526): DNA polymerase delta subunit 2 [K02328]
* 112061949: DNA polymerase delta subunit 2-like [K02328]
* POLB (102976221): DNA polymerase beta isoform X1 [K02330; EC 2.7.7.7, 4.2.99.-]
* 102983345: DNA polymerase beta-like [K02330; EC 2.7.7.7, 4.2.99.-]
* POLG (102979161): DNA polymerase subunit gamma-1 isoform X1 [K02332; EC 2.7.7.7]
* POLG2 (102981185): DNA polymerase gamma 2 [K02333]
* POLD3 (102977443): DNA polymerase delta subunit 3 isoform X3 [K03504]
* POLD4 (102978355): DNA polymerase delta subunit 4 [K03505]
* POLE4 (102983674): DNA polymerase epsilon subunit 4 isoform X3 [K03506; EC 2.7.7.7]
* 102989305: DNA polymerase epsilon subunit 4-like [K03506; EC 2.7.7.7]
* POLL (102975367): DNA polymerase lambda isoform X1 [K03512; EC 2.7.7.7, 4.2.99.-]
* MUTYH (102981566): adenine DNA glycosylase [K03575; EC 3.2.2.31]
* UNG (102993141): uracil-DNA glycosylase [K03648; EC 3.2.2.27]
* MPG (102995368): DNA-3-methyladenine glycosylase isoform X1 [K03652; EC 3.2.2.21]
* OGG1 (102975402): N-glycosylase/DNA lyase isoform X6 [K03660; EC 3.2.2.-, 4.2.99.18]
* FEN1 (102988491): flap endonuclease 1 [K04799; EC 3.1.-.-]
* 102980166: proliferating cell nuclear antigen-like [K04802]
* PCNA (102992318): proliferating cell nuclear antigen [K04802]
* PARG (102975969): poly(ADP-ribose) glycohydrolase isoform X1 [K07759; EC 3.2.1.143]
* PNKP (102990641): bifunctional polynucleotide phosphatase/kinase isoform X4 [K08073; EC 3.1.3.32, 2.7.1.78]
* NEIL1 (102975094): endonuclease 8-like 1 isoform X2 [K10567; EC 3.2.2.-, 4.2.99.18]
* NEIL2 (102983062): endonuclease 8-like 2 isoform X1 [K10568; EC 3.2.2.-, 4.2.99.18]
* NEIL3 (102988885): endonuclease 8-like 3 isoform X1 [K10569; EC 3.2.2.-, 4.2.99.18]
* LIG1 (102990379): DNA ligase 1 isoform X1 [K10747; EC 6.5.1.1, 6.5.1.6, 6.5.1.7]
* RFC1 (102983114): replication factor C subunit 1 isoform X1 [K10754]
* RFC2 (102980871): replication factor C subunit 2 [K10755]
* RFC4 (102987713): replication factor C subunit 4 [K10755]
* 114485382: replication factor C subunit 2-like [K10755]
* RFC5 (102980467): replication factor C subunit 5 [K10756]
* RFC3 (102989998): replication factor C subunit 3 isoform X2 [K10756]
* APEX1 (102982322): DNA-(apurinic or apyrimidinic site) endonuclease [K10771; EC 3.1.11.2]
* NTHL1 (102986112): endonuclease III-like protein 1 [K10773; EC 3.2.2.-, 4.2.99.18]
* LIG3 (102987285): DNA ligase 3 isoform X2 [K10776; EC 6.5.1.1]
* PARP2 (102981106): poly [ADP-ribose] polymerase 2 isoform X1 [K10798, K28005; EC 2.4.2.-, 2.4.2.30]
* PARP3 (102986056): LOW QUALITY PROTEIN: protein mono-ADP-ribosyltransferase PARP3 [K10798; EC 2.4.2.-]
* SMUG1 (102984087): single-strand selective monofunctional uracil DNA glycosylase [K10800; EC 3.2.2.-]
* MBD4 (102992016): methyl-CpG-binding domain protein 4 isoform X1 [K10801; EC 3.2.2.-]
* HMGB1 (102983656): high mobility group protein B1 [K10802]
* XRCC1 (102996639): DNA repair protein XRCC1 [K10803]
* TDP1 (102983054): tyrosyl-DNA phosphodiesterase 1 isoform X1 [K10862; EC 3.1.4.-]
* APTX (102980098): aprataxin isoform X1 [K10863; EC 3.6.1.70, 3.6.1.71, 3.6.1.72]
* ADPRS (102993082): ADP-ribosylhydrolase ARH3 [K11687; EC 3.2.1.143]
* TDG (102989557): G/T mismatch-specific thymine DNA glycosylase isoform X2 [K20813; EC 3.2.2.29]
* PARP1 (102996986): poly [ADP-ribose] polymerase 1 [K24070; EC 2.4.2.30]

Name of this pathway: Base excision repair - Physeter macrocephalus (sperm whale)
KEGG pathway pcad03410
Class: Genetic Information Processing > Replication and repair

Base excision repair (BER) is the predominant DNA damage repair pathway for the processing of small base lesions, derived from oxidation and alkylation damages. BER is normally defined as DNA repair initiated by lesion-specific DNA glycosylases and completed by either of the two sub-pathways: short-patch BER where only one nucleotide is replaced and long-patch BER where 2-13 nucleotides are replaced. Each sub-pathway of BER relies on the formation of protein complexes that assemble at the site of the DNA lesion and facilitate repair in a coordinated fashion. This process of complex formation appears to provide an increase in specificity and efficiency to the BER pathway, thereby facilitating the maintenance of genome integrity by preventing the accumulation of highly toxic repair intermediates.
